SIN3A
Organism: Homo sapiens

Predicted complexes listed under this subunit:
1. PDLIM5, SIN3A, ACO2, AK3 [Havugimana2012]
2. GTF2F2, GTF2E1, GTF2E2, GTF2F1, SIN3A [hu.MAP2]
3. TP53, SP1, CHD3, CTBP1, SIN3A [CFinder, Compleat]
4. ARID4A, BRMS1L, SIN3A, BRMS1, SINHCAF, ING1 [hu.MAP2]
5. ARID4A, ARID4B, BRMS1L, SIN3A, SAP130, SUDS3, BRMS1 [hu.MAP]
6. FOXP2, CTBP2, CTBP1, TGIF1, FOXP4, SIN3A, FOXP1 [Compleat, NetworkBlast]
7. SAP30, ARID4A, FOXK1, ARID4B, BRMS1L, SIN3A, SAP130, ING2, SUDS3, BRMS1, SINHCAF, BAHCC1, ING1 [hu.MAP]
8. TERT, SAP30, ARID4A, CTSK, ARID4B, BRMS1L, SIN3A, SAP130, ING2, SUDS3, SAP30L, BRMS1, SINHCAF, BAHCC1, ING1 [hu.MAP2]
9. TNRC18, SIN3B, SAP30, ARID4A, FOXK2, ARID4B, BRMS1L, TGIF2LX, SIN3A, TGIF2, SAP130, ING2, SAP30L, BRMS1, SINHCAF, BAHCC1, ING1 [hu.MAP3]
10. TERT, TNRC18, SIN3B, SAP30, PDGFRB, ARID4A, FOXK1, FOXK2, ARID4B, BRMS1L, TGIF2LX, SIN3A, TGIF2, SAP130, ING2, SUDS3, SAP30L, BRMS1, SINHCAF, BAHCC1, ING1 [hu.MAP3]